5-methoxycarbonylmethyl-2-thiouridine-tRNA biosynthesis in Delphinapterus leucas

Class: tRNA modification. Proteins placed by automatic annotation (unreviewed entries).

Member: molybdopterin synthase sulfurtransferase (EC 2.8.1.11); molybdopterin-synthase adenylyltransferase (EC 2.7.7.80). Genes: MOCS3 (A0A2Y9Q2S4)
  [molybdopterin-synthase sulfur-carrier protein]-C-terminal Gly-Gly-AMP + S-sulfanyl-L-cysteinyl-[cysteine desulfurase] + AH2 = [molybdopterin-synthase sulfur-carrier protein]-C-terminal-Gly-aminoethanethioate + L-cysteinyl-[cysteine desulfurase] + A + AMP + 2 H(+) [RHEA:48612]
  [molybdopterin-synthase sulfur-carrier protein]-C-terminal Gly-Gly + ATP + H(+) = [molybdopterin-synthase sulfur-carrier protein]-C-terminal Gly-Gly-AMP + diphosphate [RHEA:43616]
Member: tRNA carboxymethyluridine synthase (EC 2.3.1.311). Genes: ELP3 (A0A2Y9Q536)
  uridine(34) in tRNA + acetyl-CoA + S-adenosyl-L-methionine + H2O = 5-(carboxymethyl)uridine(34) in tRNA + 5'-deoxyadenosine + L-methionine + CoA + 2 H(+) [RHEA:61020]
Other members. Genes: LOC111170863 (A0A2Y9MYG3), LOC111170904 (A0A2Y9MYN9), ELP6 (A0A2Y9N457), URM1 (A0A2Y9NN69), ELP1 (A0A2Y9NPJ7), ELP4 (A0A2Y9NWN1), ELP2 (A0A2Y9P6H7), CTU1 (A0A2Y9P746), CTU2 (A0A2Y9P8L3), LOC111181091 (A0A2Y9PGV9), ELP5 (A0A7F8KH51)
